# Base excision repair - Sphingorhabdus sp. YGSMI21
KEGG pathway sphy03410
Organism: Sphingorhabdus sp. YGSMI21 (Prokaryotes > Bacteria > Alphaproteobacteria > Sphingorhabdus)
Derived from the reference map by orthology, which does not show that the pathway is active here.
Class: Genetic Information Processing > Replication and repair

Base excision repair (BER) is the predominant DNA damage repair pathway for the processing of small base lesions, derived from oxidation and alkylation damages. BER is normally defined as DNA repair initiated by lesion-specific DNA glycosylases and completed by either of the two sub-pathways: short-patch BER where only one nucleotide is replaced and long-patch BER where 2-13 nucleotides are replaced. Each sub-pathway of BER relies on the formation of protein complexes that assemble at the site of the DNA lesion and facilitate repair in a coordinated fashion. This process of complex formation appears to provide an increase in specificity and efficiency to the BER pathway, thereby facilitating the maintenance of genome integrity by preventing the accumulation of highly toxic repair intermediates.

Genes
  CHN51_03255: endonuclease III [K10773; EC 3.2.2.-, 4.2.99.18]
  CHN51_03260: endonuclease III [K10773; EC 3.2.2.-, 4.2.99.18]
  nth (CHN51_08320): endonuclease III [K10773; EC 3.2.2.-, 4.2.99.18]
  CHN51_13585: uracil-DNA glycosylase [K03648; EC 3.2.2.27]
  CHN51_10865: A/G-specific adenine glycosylase [K03575; EC 3.2.2.31]
  CHN51_08420: DNA-formamidopyrimidine glycosylase [K10563; EC 3.2.2.23, 4.2.99.18]
  CHN51_02200: DNA glycosylase [K01247; EC 3.2.2.21]
  CHN51_08940: DNA-3-methyladenine glycosylase I [K01246; EC 3.2.2.20]
  CHN51_11220: hypothetical protein [K21929; EC 3.2.2.27]
  CHN51_15440: hypothetical protein [K21929; EC 3.2.2.27]
  CHN51_17655: uracil-DNA glycosylase [K21929; EC 3.2.2.27]
  xth (CHN51_03070): exodeoxyribonuclease III [K01142; EC 3.1.11.2]
  xth (CHN51_11155): exodeoxyribonuclease III [K01142; EC 3.1.11.2]
  CHN51_04500: DNA polymerase I [K02335; EC 2.7.7.7]
  recJ (CHN51_09145): single-stranded-DNA-specific exonuclease RecJ [K07462; EC 3.1.-.-]
  CHN51_14010: DNA ligase (NAD(+)) LigA [K01972; EC 6.5.1.2]
